# Amino acid metabolism > biosynthesis > shikimate family > phenylalanine and tyrosine

Organism: Physcomitrium patens
Source: MapMan bin assignment (PLAZA 5.0)

Amino acid metabolism > biosynthesis > shikimate family > phenylalanine and tyrosine > chorismate mutase (2):
- LOC112280707 (chorismate mutase 1, chloroplastic)
- LOC112290792 (chorismate mutase 1, chloroplastic)

Amino acid metabolism > biosynthesis > shikimate family > phenylalanine and tyrosine > prephenate aminotransferase (PPA-AT) (1):
- LOC112280653 (aspartate aminotransferase)

Amino acid metabolism > biosynthesis > shikimate family > phenylalanine and tyrosine > arogenate dehydrogenase (ADH) (5):
LOC112282766, LOC112289182, LOC112280496, LOC112285748, LOC112281008

Amino acid metabolism > biosynthesis > shikimate family > phenylalanine and tyrosine > arogenate dehydratase (ADT) (4):
LOC112294809, LOC112277097, LOC112272699, LOC112295651

Identifier: 4.1.5.2
Parent bin: Amino acid metabolism > biosynthesis > shikimate family
Child terms with annotated genes: Amino acid metabolism > biosynthesis > shikimate family > phenylalanine and tyrosine > chorismate mutase (2); Amino acid metabolism > biosynthesis > shikimate family > phenylalanine and tyrosine > prephenate aminotransferase (PPA-AT) (1); Amino acid metabolism > biosynthesis > shikimate family > phenylalanine and tyrosine > arogenate dehydrogenase (ADH) (5); Amino acid metabolism > biosynthesis > shikimate family > phenylalanine and tyrosine > arogenate dehydratase (ADT) (4)
